Lipoprotein biosynthesis (signal peptide cleavage) in Priestia koreensis

Class: Protein modification. Proteins placed by automatic annotation (unreviewed entries).

Other members. Genes: lspA (AMD01_20650, A0A0M0KQQ0)
